Sphingolipid metabolism in Urocynchramus pylzowi

Class: Lipid metabolism. Proteins placed by automatic annotation (unreviewed entries).

Member: sphingomyelin phosphodiesterase (EC 3.1.4.12). Genes: Smpd3 (UROPYL_R04560, A0A7K5SPY4)
  a sphingomyelin + H2O = phosphocholine + an N-acylsphing-4-enine + H(+) [RHEA:19253]
  an N-(acyl)-sphingosylphosphocholine + H2O = an N-acyl-sphingoid base + phosphocholine + H(+) [RHEA:45300]
  1-O-octadecyl-sn-glycero-3-phosphocholine + H2O = 1-O-octadecyl-sn-glycerol + phosphocholine + H(+) [RHEA:39923]
  a sphingosylphosphocholine + H2O = a sphingoid base + phosphocholine + H(+) [RHEA:45296]
  1-hexadecanoyl-sn-glycero-3-phosphocholine + H2O = 1-hexadecanoyl-sn-glycerol + phosphocholine + H(+) [RHEA:41119]
  N-(hexadecanoyl)-sphing-4-enine-1-phosphocholine + H2O = N-hexadecanoylsphing-4-enine + phosphocholine + H(+) [RHEA:45644]
  N-(tetracosanoyl)-sphing-4-enine-1-phosphocholine + H2O = N-tetracosanoyl-sphing-4-enine + phosphocholine + H(+) [RHEA:45324]
  N-(15Z-tetracosenoyl)sphing-4-enine-1-phosphocholine + H2O = N-(15Z-tetracosenoyl)-sphing-4-enine + phosphocholine + H(+) [RHEA:45320]
Member: ceramidase (EC 3.5.1.23). Genes: Acer2 (UROPYL_R00839, A0A7K5T0S4), Acer3 (UROPYL_R14288, A0A7K5T3P3), Acer1 (UROPYL_R08495, A0A7K5TE20)
  an N-acylsphing-4-enine + H2O = sphing-4-enine + a fatty acid [RHEA:20856]
  N-(9Z-octadecenoyl)-sphing-4-enine + H2O = sphing-4-enine + (9Z)-octadecenoate [RHEA:41299]
  an N-acylsphinganine + H2O = sphinganine + a fatty acid [RHEA:33551]
Member. Genes: Cers4 (UROPYL_R06847, A0A7K5SXZ8), Cers6 (UROPYL_R06492, A0A7K5T442), Cers5 (UROPYL_R12998, A0A7K5T885), Cers2 (UROPYL_R11252, A0A7K5TDP5)
  sphinganine + octadecanoyl-CoA = N-(octadecanoyl)-sphinganine + CoA + H(+) [RHEA:36547]
Member. Genes: Ugcg (UROPYL_R01406, A0A7K5SHR6)
  UDP-alpha-D-xylose + an N-acylsphing-4-enine = a beta-D-xylosyl-(1<->1')-N-acylsphing-4-enine + UDP + H(+) [RHEA:70243]
  N-(9Z-octadecenoyl)-sphing-4-enine + UDP-alpha-D-xylose = beta-D-xylosyl-(1<->1')-N-(9Z-octadecenoyl)-sphing-4-enine + UDP + H(+) [RHEA:70247]
Other members. Genes: Sptssb_0 (UROPYL_R02533, A0A7K5TER6), Sptssb_1 (UROPYL_R05451, A0A7K5TG02)
